Cell wall organisation > cutin and suberin > cuticular lipid formation > alkane-forming pathway > CER1-CER3 alkane-forming complex > aldehyde decarbonylase component CER1
Avicennia marina, MapMan bin assignment (PLAZA 5.0)

Identifier: 21.9.1.7.1.1
Parent bin: Cell wall organisation > cutin and suberin > cuticular lipid formation > alkane-forming pathway > CER1-CER3 alkane-forming complex

Genes assigned to this bin (3):
- MSTRG.17099
- MSTRG.20652
- MSTRG.20654
